Coenzyme A biosynthesis in Paenactinomyces guangxiensis

Class: Cofactor biosynthesis. Proteins placed by automatic annotation (unreviewed entries).

Sub-pathway: CoA from (R)-pantothenate
Step 1 of 5: pantothenate kinase (EC 2.7.1.33). Genes: coaX (H1191_16035, A0A7W1WTL0)
  (R)-pantothenate + ATP = (R)-4'-phosphopantothenate + ADP + H(+) [RHEA:16373]
Step 3 of 5: phosphopantothenoylcysteine decarboxylase (EC 4.1.1.36); phosphopantothenate--cysteine ligase (CTP) (EC 6.3.2.5). Genes: coaBC (H1191_07720, A0A7W1WQI2)
  N-[(R)-4-phosphopantothenoyl]-L-cysteine + H(+) = (R)-4'-phosphopantetheine + CO2 [RHEA:16793]
  (R)-4'-phosphopantothenate + L-cysteine + CTP = N-[(R)-4-phosphopantothenoyl]-L-cysteine + CMP + diphosphate + H(+) [RHEA:19397]
Step 4 of 5: pantetheine-phosphate adenylyltransferase (EC 2.7.7.3). Genes: coaD (H1191_10555, A0A7W1WRK0)
  (R)-4'-phosphopantetheine + ATP + H(+) = 3'-dephospho-CoA + diphosphate [RHEA:19801]
Step 5 of 5: dephospho-CoA kinase (EC 2.7.1.24). Genes: coaE (H1191_19580, A0A7W1WUY4)
  3'-dephospho-CoA + ATP = ADP + CoA + H(+) [RHEA:18245]
